Chlorophyll biosynthesis in Thermosynechococcus vestitus BP-1

Class: Porphyrin-containing compound metabolism. Proteins placed by automatic annotation (unreviewed entries).

Member: magnesium chelatase (EC 6.6.1.1). Genes: chlI (Q8DIS0), chlD (Q8DJ18)
  protoporphyrin IX + Mg(2+) + ATP + H2O = Mg-protoporphyrin IX + ADP + phosphate + 3 H(+) [RHEA:13961]
Other members. Genes: por (Q8DLC1)
